Purine nucleoside salvage in Henningerozyma blattae CBS 6284

Class: Purine metabolism. Proteins placed by automatic annotation (unreviewed entries).

Member: purine-nucleoside phosphorylase (EC 2.4.2.1). Genes: TBLA0F02380 (TBLA_0F02380, I2H5X6)
  a purine D-ribonucleoside + phosphate = a purine nucleobase + alpha-D-ribose 1-phosphate [RHEA:19805]
